MapMan bin: DNA damage response > base excision repair (BER) > uracil repair DNA glycosylase (UNG)
Species: Actinidia chinensis
Database: MapMan bin assignment (PLAZA 5.0)
Identifier: 14.5.9
Parent bin: DNA damage response > base excision repair (BER)

Genes assigned to this bin (1):
- Actinidia13293
